1-deoxy-D-xylulose 5-phosphate biosynthesis in Aliidiomarina iranensis

Class: Metabolic intermediate biosynthesis. Proteins placed by automatic annotation (unreviewed entries).

Sub-pathway: 1-deoxy-D-xylulose 5-phosphate from D-glyceraldehyde 3-phosphate and pyruvate
Step 1 of 1: 1-deoxy-D-xylulose-5-phosphate synthase (EC 2.2.1.7). Genes: dxs (CWE08_08245, A0A432VVC4)
  D-glyceraldehyde 3-phosphate + pyruvate + H(+) = 1-deoxy-D-xylulose 5-phosphate + CO2 [RHEA:12605]
